One subsystem of Gut microbiome atlas model msp_1194, a genome-scale metabolic model of unclassified Lachnoclostridium (metagenomic species pangenome msp_1194): 7 reactions.
The model file names no subsystems; reactions are grouped by the subsystem or pathway that their identifiers have in BiGG, VMH, KEGG or MetaCyc, so a group may be only a fragment of its pathway.

1. alpha-D-Glucose:NADP+ 1-oxidoreductase, EC 1.1.1.21
   NADPH + D-Glucose + H+ → NADP + Sorbitol  (cytosol)

2. L-Fuculose-1-phosphate lactaldehyde-lyase, EC 4.1.2.17
   L-Fuculose1-phosphate ⇌ Glycerone-phosphate + L-Lactaldehyde  (cytosol)

3. L-Fucose ketol-isomerase, EC 5.3.1.25
   L-Fucose ⇌ L-Fuculose  (cytosol)

4. Protein-N(pai)-phosphohistidine:sugar N(pai)-phosphotransferase, EC 2.7.1.69
   H+ + D-Mannose + Protein N-pros-phosphohistidine → D-mannose-6-phosphate + Protein histidine  (cytosol)

5. Protein-N(pai)-phosphohistidine:sugar N(pai)-phosphotransferase, EC 2.7.1.69
   H+ + D-Fructose + Protein N-pros-phosphohistidine → D-fructose-1-phosphate + Protein histidine  (cytosol)

6. D-Fructose 1-phosphate D-glyceraldehyde-3-phosphate-lyase, EC 4.1.2.13
   D-fructose-1-phosphate → Glycerone-phosphate + D-Glyceraldehyde  (cytosol)

7. ATP:D-glyceraldehyde 3-phosphotransferase, EC 2.7.1.28
   ATP + D-Glyceraldehyde → ADP + Glyceraldehyde3-phosphate  (cytosol)

Subsystem: Fructose and mannose metabolism